Organism: Pseudideonella sakaiensis. Proteins placed by automatic annotation (unreviewed entries).

Member: 3-deoxy-8-phosphooctulonate synthase (EC 2.5.1.55). Genes: kdsA (ISF6_1517, A0A0K8NZN3)
  D-arabinose 5-phosphate + phosphoenolpyruvate + H2O = 3-deoxy-alpha-D-manno-2-octulosonate-8-phosphate + phosphate [RHEA:14053]

Pathway: lipopolysaccharide biosynthesis (bacterial outer membrane biogenesis) in Pseudideonella sakaiensis.
